Organism: Pseudomonas aeruginosa
Category: Metabolite Pathway / Metabolic
Propagated by homology from SMP0000783

## Summary
2,3-Dihydroxybenzoate is synthesized from chorismate via isochorismate and 2,3-dihydroxy-2,3-dihydrobenzoate. The biosynthesis of 2,3-dihydroxybenzoate starts from chorismate being synthesized into isochorismate through isochorismate synthase entC. The N-terminal isochorismate lyase domain of EntB hydrolyzes the pyruvate group of isochorismate to produce 2,3-dihydro-2,3-dihydroxybenzoate. The conversion of this latter compound to 2,3-dihydroxybenzoate is catalyzed by the EntA dehydrogenase. This compound then interacts with L-serine and ATP through the enterobactin synthase protein complex resulting in the production of enterobactin. Enterobactin is exported into the periplasmic space through the enterobactin exporter entS. Enterobactin is then exported into the environment through the outer membrane protein TolC. In the environment, enterobactin reacts with iron to produce ferric enterobactin. It is then imported into the periplasmic space through a ferric enterobactin outer membrane transport complex. Ferric enterobactin continues it's journey and enters the cytoplasm via a ferric enterobactin ABC transporter. Once inside the cytoplasm, ferric enterobactin spontaneously releases the iron ion from the enterobactin. Alternatively, it can react with water through an enterochelin esterase resulting in the release of 2,3-dihydroxybenzoylserine, Fe3+, and hydrogen ions.

## Reactions and transport
1. Ferric enterobactin [Periplasmic Space] + Adenosine triphosphate [Cytosol] + Water [Cytosol] => Ferric enterobactin [Periplasmic Space] + Adenosine diphosphate [Cytosol] + Hydrogen Ion [Cytosol]; catalyst: ferric enterobactin ABC transporter (hmuV) in Inner Membrane
2. Transport: Ferric enterobactin [Extracellular Space] => Ferric enterobactin [Periplasmic Space]; transporter: ferric enterobactin outer membrane transport complex
3. Ferric enterobactin + 3 Water => 3 Hydrogen Ion + Fe3+ + 3 2,3-Dihydroxybenzoylserine
4. Ferric enterobactin => Fe2+ + enterobactin; in Cytoplasm
5. Transport: enterobactin [Cytosol] => enterobactin [Periplasmic Space]
6. Transport: enterobactin [Periplasmic Space] => enterobactin [Extracellular Space]; transporter: EntS-TolC Enterobactin Efflux Transport System
7. Transport: Sodium [Periplasmic Space] + L-Serine [Periplasmic Space] => Sodium [Cytosol] + L-Serine [Cytosol]; transporter: C4-dicarboxylate transport protein 2 (dctA2)
8. Chorismate => isochorismate; EC 5.4.4.2
9. Water + isochorismate => Pyruvic acid + (2S,3S)-2,3-dihydroxy-2,3-dihydrobenzoate; in Cytoplasm
10. NAD + (2S,3S)-2,3-dihydroxy-2,3-dihydrobenzoate => 2,3-Dihydroxybenzoic acid + Hydrogen Ion + NADH; EC 1.3.1.28; in Cytosol
11. 2,3-Dihydroxybenzoic acid + Adenosine triphosphate <=> (2,3-Dihydroxybenzoyl)adenylic acid + Pyrophosphate; EC 6.3.2.14
12. 3 2,3-Dihydroxybenzoic acid + 6 Adenosine triphosphate + 3 L-Serine => 3 Hydrogen Ion + 6 Adenosine monophosphate + enterobactin + 6 Pyrophosphate; catalyst: enterobactin synthase; EC 6.3.2.14; in Cytoplasm

## Linked pathways
Phenylalanine Biosynthesis (SMP0000827) via Chorismate; Tyrosine Biosynthesis (SMP0000826) via Chorismate; Tryptophan Metabolism (SMP0000835) via Chorismate

## Proteins
Hemin import ATP-binding protein HmuV (hmuV, Q02FW7); C4-dicarboxylate transport protein 2 (dctA2, Q02J03)

## Metabolites
(2,3-Dihydroxybenzoyl)adenylic acid; (2S,3S)-2,3-dihydroxy-2,3-dihydrobenzoate; 2,3-Dihydroxybenzoic acid; 2,3-Dihydroxybenzoylserine; Adenosine diphosphate; Adenosine monophosphate; Adenosine triphosphate; Chorismate; Fe2+; Fe3+; Ferric enterobactin; Hydrogen Ion; L-Serine; NAD; NADH; Pyrophosphate; Pyruvic acid; Sodium; Water; enterobactin; isochorismate

## References
PMID 7500944, PMID 10984043, PMID 11591691, PMID 23129634, PMID 10464226, PMID 20107499, PMID 8982005, PMID 8633080, PMID 1427098, PMID 8704984, PMID 8955385

Pathway: Biosynthesis of Siderophore Group Nonribosomal Peptides (SMP0121262, PW122570)